Organism: Haloarcula amylolytica JCM 13557. Proteins placed by automatic annotation (unreviewed entries).

Sub-pathway: L-ornithine and urea from L-arginine
Step 1 of 1: arginase (EC 3.5.3.1). Genes: C442_09357 (M0KKJ4), C442_09046 (M0KPQ6)
  L-arginine + H2O = urea + L-ornithine [RHEA:20569]

Pathway: urea cycle (nitrogen metabolism) in Haloarcula amylolytica JCM 13557.
